# RNA biosynthesis > organelle machineries > transcription

Organism: Cyanidioschyzon merolae
Source: MapMan bin assignment (Mercator4 X4, Ensembl Plants 39)

RNA biosynthesis > organelle machineries > transcription > Sigma-type basal transcription factor (4):
- CYME_CMK044C (sigma subunit for chloroplast RNA polymerase)
- CYME_CMM072C (sigma subunit for chloroplast RNA polymerase)
- CYME_CMQ213C (sigma subunit for chloroplast RNA polymerase)
- CYME_CMR165C (sigma subunit for chloroplast RNA polymerase)

RNA biosynthesis > organelle machineries > transcription > mTERF transcription factor (2):
- CYME_CMG199C (hypothetical protein)
- CYME_CMT470C (hypothetical protein)

Identifier: 15.9.2
Parent bin: RNA biosynthesis > organelle machineries
Child terms with annotated genes: RNA biosynthesis > organelle machineries > transcription > Sigma-type basal transcription factor (4); RNA biosynthesis > organelle machineries > transcription > mTERF transcription factor (2)
